Pyridoxal 5'-phosphate salvage in Rhodnius neglectus

Class: Cofactor metabolism. Proteins placed by automatic annotation (unreviewed entries).

Sub-pathway: pyridoxal 5'-phosphate from pyridoxal
Step 1 of 1: pyridoxal kinase (EC 2.7.1.35). Genes: A0A0N7Z9J2
  pyridoxal + ATP = pyridoxal 5'-phosphate + ADP + H(+) [RHEA:10224]
  pyridoxamine + ATP = pyridoxamine 5'-phosphate + ADP + H(+) [RHEA:25104]
  pyridoxine + ATP = pyridoxine 5'-phosphate + ADP + H(+) [RHEA:25108]

Sub-pathway: pyridoxal 5'-phosphate from pyridoxine 5'-phosphate
Step 1 of 1: pyridoxal 5'-phosphate synthase (EC 1.4.3.5). Genes: A0A0P4VL34
  pyridoxine 5'-phosphate + O2 = pyridoxal 5'-phosphate + H2O2 [RHEA:15149]
  pyridoxamine 5'-phosphate + O2 + H2O = pyridoxal 5'-phosphate + H2O2 + NH4(+) [RHEA:15817]

Not placed at a step:
Other members. Genes: A0A0P4VR80
